Organism: Novosphingobium marinum. Proteins placed by automatic annotation (unreviewed entries).

Member: 3-hydroxyisobutyrate dehydrogenase (EC 1.1.1.31). Genes: FHS75_002853 (A0A7Z0BUQ5)
  3-hydroxy-2-methylpropanoate + NAD(+) = 2-methyl-3-oxopropanoate + NADH + H(+) [RHEA:17681]

Pathway: L-valine degradation (amino-acid degradation) in Novosphingobium marinum.
